L-histidine biosynthesis in Poseidonibacter parvus

Class: Amino-acid biosynthesis. Proteins placed by automatic annotation (unreviewed entries).

Sub-pathway: L-histidine from 5-phospho-alpha-D-ribose 1-diphosphate
Step 1 of 9: ATP phosphoribosyltransferase (EC 2.4.2.17). Genes: hisG (LPB137_02270, A0A1P8KJL8)
  1-(5-phospho-beta-D-ribosyl)-ATP + diphosphate = 5-phospho-alpha-D-ribose 1-diphosphate + ATP [RHEA:18473]
Step 3 of 9: phosphoribosyl-AMP cyclohydrolase (EC 3.5.4.19); phosphoribosyl-ATP diphosphatase (EC 3.6.1.31). Genes: hisI (LPB137_00825, A0A1P8KIU8)
  1-(5-phospho-beta-D-ribosyl)-5'-AMP + H2O = 1-(5-phospho-beta-D-ribosyl)-5-[(5-phospho-beta-D-ribosylamino)methylideneamino]imidazole-4-carboxamide [RHEA:20049]
  1-(5-phospho-beta-D-ribosyl)-ATP + H2O = 1-(5-phospho-beta-D-ribosyl)-5'-AMP + diphosphate + H(+) [RHEA:22828]
Step 4 of 9: 1-(5-phosphoribosyl)-5-[(5-phosphoribosylamino)methylideneamino]imidazole-4-carboxamide isomerase (EC 5.3.1.16). Genes: hisA (LPB137_03200, A0A1P8KK46)
  1-(5-phospho-beta-D-ribosyl)-5-[(5-phospho-beta-D-ribosylamino)methylideneamino]imidazole-4-carboxamide = 5-[(5-phospho-1-deoxy-D-ribulos-1-ylimino)methylamino]-1-(5-phospho-beta-D-ribosyl)imidazole-4-carboxamide [RHEA:15469]
Step 5 of 9: imidazole glycerol-phosphate synthase (EC 4.3.2.10). Genes: hisF (LPB137_00370, A0A1P8KIL8)
  5-[(5-phospho-1-deoxy-D-ribulos-1-ylimino)methylamino]-1-(5-phospho-beta-D-ribosyl)imidazole-4-carboxamide + L-glutamine = D-erythro-1-(imidazol-4-yl)glycerol 3-phosphate + 5-amino-1-(5-phospho-beta-D-ribosyl)imidazole-4-carboxamide + L-glutamate + H(+) [RHEA:24793]
Step 5 of 9: imidazole glycerol-phosphate synthase (EC 4.3.2.10); glutaminase (EC 3.5.1.2). Genes: hisH (LPB137_03205, A0A1P8KK32)
  5-[(5-phospho-1-deoxy-D-ribulos-1-ylimino)methylamino]-1-(5-phospho-beta-D-ribosyl)imidazole-4-carboxamide + L-glutamine = D-erythro-1-(imidazol-4-yl)glycerol 3-phosphate + 5-amino-1-(5-phospho-beta-D-ribosyl)imidazole-4-carboxamide + L-glutamate + H(+) [RHEA:24793]
  L-glutamine + H2O = L-glutamate + NH4(+) [RHEA:15889]
Step 6 of 9: imidazoleglycerol-phosphate dehydratase (EC 4.2.1.19). Genes: hisB (LPB137_08835, A0A1P8KN09)
  D-erythro-1-(imidazol-4-yl)glycerol 3-phosphate = 3-(imidazol-4-yl)-2-oxopropyl phosphate + H2O [RHEA:11040]
Step 7 of 9: histidinol-phosphate transaminase (EC 2.6.1.9). Genes: hisC (LPB137_01655, A0A1P8KJB3)
  L-histidinol phosphate + 2-oxoglutarate = 3-(imidazol-4-yl)-2-oxopropyl phosphate + L-glutamate [RHEA:23744]
Step 8 of 9: histidinol-phosphatase (EC 3.1.3.15). Genes: LPB137_11705 (A0A1P8KPJ3)
  L-histidinol phosphate + H2O = L-histidinol + phosphate [RHEA:14465]
Step 9 of 9: histidinol dehydrogenase (EC 1.1.1.23). Genes: hisD (LPB137_02790, A0A1P8KJV6)
  L-histidinol + 2 NAD(+) + H2O = L-histidine + 2 NADH + 3 H(+) [RHEA:20641]
